Organism: Brassica napus
Source: MapMan bin assignment (PLAZA 5.0)

Genes assigned to this bin (672):
C02p20500, A02p12390, A08p14690, C04p48890, A04p17630, C05p37310, A05p34790, A10p15600, A10p02820, C05p44280, C09p03100, A03p40940, C05p04840, C08p51130, A01p06760, C08p52250, C08p46810, A03p52350, A03p18500, C07p50790, A08p33370, A02p34490, C07p24350, A09p69050, A03p38930,
C07p52600, A06p42160, C06p48260, A02p02480, A02p34470, C08p15890, C05p52570, C07p24310, A01p27410, C09p66210, C03p24960, C04p31660, C03p77930, A06p42090, A06p03670, C05p25630, A05p34750, A07p30550, C07p54160, C06p15500, C07p35340, A03p44100, C03p83450, A08p02910, C03p78010,
A09p53520, A06p47050, A04p01320, C07p35380, A10p30430, A02p34090, C03p89950, C01p44040, A05p38110, C02p02450, C02p52350, A04p11720, C03p47170, C05p56900, C04p06520, C05p02570, C08p01090, C01p00560, C09p06980, A05p01130, C05p11550, A03p65110, C02p54870, C02p03140, A05p23840,
A05p34770, C04p71640, C07p35210, C01p33350, A03p29010, A03p02370, C03p18320, A06p08630, C05p46380, A06p48460, A01p39140, C03p47230, C04p71670, C08p31900, C09p03210, C09p26170, C01p49780, A03p41580, C05p04250, A04p33900, C05p52590, C04p53750, A09p63430, A02p23660, C02p37420,
C07p37680, C05p44240, A04p17650, C09p69620, C05p10240, C02p19730, A09p11920, C06p49120, C05p44250, C05p46390, A01p00390, C02p59790, A01p01660, A04p17180, C08p44130, C02p59800, C08p36340, C02p50120, C08p15840, C03p47240, C02p59840, A03p60820, A04p31870, C03p50000, A03p38900,
C03p15090, A02p34460, A03p55880, A10p01960, C01p49750, C07p35370, A03p30590, C09p25870, A06p42110, C07p63150, C05p33570, C04p03830, A09p63360, A01p01650, A04p04120, C03p35900, C09p67600, A08p36980, A09p06290, C09p66590, C07p52010, A06p42190, A06p42080, A01p01640, C08p46320,
A01p11940, A02p23970, C06p47540, C08p40290, C04p14060, C08p52290, A09p63640, C07p63170, A07p16630, C03p49980, A10p26980, A09p66870, C04p06490, C08p19670, C08p19550, A09p67910, C08p15830, A03p40950, A03p36210, A03p10080, A01p25580, A04p01720, C04p31020, A03p38950, C08p46790,
A02p40130, A02p34390, A06p19370, C07p47100, C08p41120, C05p10560, A09p68980, C04p37690, A06p42130, C07p47090, A08p21240, A03p45140, A08p23530, C03p56010, A02p34370, A02p37720, C03p66490, A09p56560, A03p21090, A10p30440, A05p30570, A09p46320, A03p12930, C04p66530, A03p11670,
C09p66670, A03p17200, A05p33850, A03p11680, C08p15810, C08p40000, C05p44260, A06p08950, A08p09160, A04p01330, C07p42700, C05p01890, A06p35520, C04p39980, A04p17170, C02p54880, A09p38860, A04p11410, C09p03200, C02p52770, A09p53920, A01p21270, C08p36730, A08p23540, C08p39410,
C01p15090, C04p45100, C03p50920, C03p13640, C07p58700, C02p52820, A02p34400, C05p12100, A01p01610, A09p66880, A06p12910, A05p28970, A09p02990, A08p12680, C07p57170, BNapus_Darmor_BZH_scaffold_241p00040, C07p42680, C03p90900, C03p90450, A04p01310, C03p79380, C05p33070, C01p32080, C04p71650, C07p26130,
C05p46440, C04p06470, C07p35260, A06p48450, A01p12560, A07p23020, A04p33490, A06p41130, C02p37820, A10p24120, A08p23520, C06p36420, C05p10260, C04p45410, C09p66500, C02p56800, A08p18390, C05p44380, A10p26990, A08p32430, C07p27510, C07p35230, A03p29630, C07p63160, C01p20800,
C03p49990, C05p12080, A01p12500, C03p54480, A09p60650, C08p39450, C01p07340, C09p44130, A09p17320, C09p32240, A02p13990, A03p25240, C04p45450, C04p71250, A01p18860, A10p01950, A02p36030, C08p53550, C07p62380, C03p47210, A06p42170, C04p71690, C03p13600, C05p52760, C08p14650,
C03p84350, A03p59090, C05p44420, A02p01450, A09p30870, C04p71720, C08p46890, A01p21810, A08p21220, A06p48490, A09p57030, A06p41040, C04p50850, A04p18480, C08p39990, A06p09780, C04p54100, C07p16480, A09p57890, C07p42670, C05p52620, C03p18360, A05p28850, C02p52740, C09p66420,
A07p39990, A02p34420, C02p52710, C07p51130, C07p46240, C02p13210, A07p40720, C08p14750, A09p57040, A04p14870, C08p48120, A02p19100, A03p49060, C01p27770, A05p28960, A03p30630, C05p44370, A06p08640, C09p14020, A01p16600, A03p65100, C08p53620, A05p20080, C04p19770, A02p34510,
C07p63120, A04p33910, A03p38910, C02p23800, A09p60660, C09p21510, C02p22480, C06p23670, A01p39150, A06p48470, C03p30110, A08p32450, A09p03010, A01p24610, C07p48250, A06p18070, C01p05370, A07p43800, C02p02250, A05p34780, C01p20830, C07p63140, C03p21520, A09p57250, C07p62340,
A09p03020, A08p29720, A09p25180, C08p47140, C01p07470, C04p59960, C02p19740, A02p25700, A10p27530, C05p00740, C05p02530, A02p07630, A10p19580, C07p36600, C01p14190, A01p25600, A02p39950, C08p14600, C07p04920, A03p65090, A05p28860, C03p37050, C03p75900, C01p01820, A05p34760,
C05p52790, A05p00880, C06p08370, A02p19110, C08p40330, C08p44100, A02p40040, C01p20160, A02p11830, A10p29230, C09p70880, C01p01810, C09p55780, C03p59260, C05p04830, C01p49740, C08p15860, C01p07520, A03p28280, C01p01790, C08p46800, A08p32470, C01p26590, C07p35250, C07p43020,
A09p26980, A06p08600, C01p48830, C07p24360, C03p79430, C02p40900, C06p17520, A01p13930, C05p52770, C06p51490, A06p27560, C03p36990, C05p15340, C04p32370, A01p39320, C01p27130, A09p53150, C05p52580, A09p56440, A03p52310, A03p53640, A02p34320, A04p29270, A01p25550, A03p36180,
C01p28410, C09p34210, A05p28830, A10p05230, A06p40370, C09p23450, C01p49800, C07p35220, C07p57140, A07p21560, C07p43050, A06p03700, C07p13780, C08p28510, C03p11610, C06p35310, C07p63130, C09p03110, C08p51090, C05p44270, A08p22610, C08p25260, A01p22830, A09p66860, A04p34550,
A01p34590, C01p31990, A08p04640, C06p21140, C03p56000, A05p28940, C07p36560, C01p35270, C03p50910, A06p41030, A03p50160, C07p24370, C06p23690, C01p49770, C03p13610, C09p70890, C04p71710, A01p06700, C02p59980, A02p39900, C01p07290, C04p52000, A04p00870, C09p62760, C08p44140,
C03p35910, A07p16640, A03p30620, A03p49010, A09p63410, A10p04590, A06p42140, C03p82840, A08p15210, C05p51480, A01p31620, A01p38510, A06p27030, C04p01290, C03p13580, C08p46880, C08p46900, C03p89140, C01p32050, A09p62830, C02p19780, C09p23560, A03p38890, A07p08960, C03p34200,
A06p42180, C08p35920, A08p15920, A08p32460, C06p36430, C04p52380, C02p52730, C09p50740, C02p05670, A02p11850, A02p17460, A10p02760, A04p32070, C01p40460, A03p11640, C06p04520, A09p49500, A08p10690, A05p10960, A03p27270, A07p23030, A09p63370, C03p20300, C04p59930, A10p11360,
C03p87460, C01p15140, C02p52680, C03p17370, C02p52830, C05p01900, C01p29980, C09p03960, C02p42620, A05p34800, C09p44020, C06p54170, C03p66230, C04p60400, A06p48480, A02p01430, A05p29020, C02p06730, A05p00870, C02p32620, C04p71680, A08p04610, C07p35270, C02p02930, A05p33840,
C02p52750, A06p01550, C05p51530, A03p54240, A09p57020, A07p39310, A09p02980, C03p13650, A10p05250, C04p69300, A05p04960, C03p02710, A03p25250, C04p69590, C04p71630, A05p05530, A09p56470, C07p35320, A01p38500, C07p52120, A06p42150, A02p39890, C04p71660, C05p44310, A02p10600,
A03p41550, A03p29640, A04p06540, C08p24650, C02p42640, C06p08450, A09p43270, C01p49760, A05p05560, A04p11700, C02p53820, C07p36610, C04p36500, C04p72310, A03p15720, C05p10200, C06p52450, C07p24270, A02p19960, C07p27440, A03p11650, C07p35240, A07p10890, A08p21260, C03p47200,
C08p14720, C09p21600, A09p63400, C07p36570, C05p02540, C07p24320, A06p35890, C08p35870, A03p14870, C08p46020, C02p31610, A03p15680, A02p34380, A06p35900, A06p01560, C03p02820, C07p62350, C03p24930, C03p37220, A05p19820, A01p39130, A01p26330, A04p33890, A02p36040, A03p52700,
C01p16960, C03p37240, A09p20700, C03p32780, A01p22230, A08p02360, A09p63440, A01p24250, A09p57260, A06p33190, A08p32440, C04p01030, C02p60100, A10p00700, A03p38940, A05p28880, A05p03180, A05p16350, A03p02480, A01p39100, A06p35880, C08p01060

MapMan bin: Enzyme classification > EC_1 oxidoreductases > EC_1.14 oxidoreductase acting on paired donor with incorporation or reduction of molecular oxygen
Identifier: 50.1.13
Parent bin: Enzyme classification > EC_1 oxidoreductases
